Solanum_lycopersicum_SEED_model (samseaver/Plant_Metabolomics_Chapter): Carbon fixation in photosynthetic organisms
Organism: Solanum lycopersicum
7 reactions and 13 genes.
The model file names no subsystems; reactions are grouped by the subsystem or pathway that their identifiers have in BiGG, VMH, KEGG or MetaCyc, so a group may be only a fragment of its pathway.

1. 3 phospho D glycerate carboxy lyase dimerizing D ribulose 1 5 bisphosphate forming x0, EC 4.1.1.39
   H2O + CO2 + D-Ribulose 1,5-bisphosphate -> 2 H+ + 2 3-Phosphoglycerate  (peroxisome_0)
   Genes: Solyc01g007330.2.1 or (Solyc03g034220.2.1 or Solyc02g085950.2.1 or Solyc02g063150.2.1)

2. ATP:D-ribulose-5-phosphate 1-phosphotransferase, EC 2.7.1.19
   ATP + D-Ribulose5-phosphate -> ADP + H+ + D-Ribulose 1,5-bisphosphate  (stroma_0)
   Genes: Solyc08g076220.2.1

3. 3 phospho D glycerate carboxy lyase dimerizing D ribulose 1 5 bisphosphate forming d0, EC 4.1.1.39
   H2O + CO2 + D-Ribulose 1,5-bisphosphate -> 2 H+ + 2 3-Phosphoglycerate  (stroma_0)
   Genes: Solyc01g007330.2.1 or (Solyc03g034220.2.1 or Solyc02g085950.2.1 or Solyc02g063150.2.1)

4. Sedoheptulose 1,7-bisphosphate D-glyceraldehyde-3-phosphate-lyase, EC 4.1.2.-, 4.1.2.13
   Sedoheptulose 1,7-bisphosphate <-> Glycerone-phosphate + D-Erythrose4-phosphate  (cytosol_0)
   Genes: Solyc10g083570.1.1 or Solyc05g008600.2.1 or Solyc02g084440.2.1 or Solyc07g065900.2.1 or Solyc01g110360.2.1 or Solyc09g009260.2.1 or Solyc02g062340.2.1

5. Sedoheptulose 1,7-bisphosphate D-glyceraldehyde-3-phosphate-lyase, EC 4.1.2.-, 4.1.2.13
   Sedoheptulose 1,7-bisphosphate <-> Glycerone-phosphate + D-Erythrose4-phosphate  (stroma_0)
   Genes: Solyc10g083570.1.1 or Solyc05g008600.2.1 or Solyc02g084440.2.1 or Solyc07g065900.2.1 or Solyc01g110360.2.1 or Solyc09g009260.2.1 or Solyc02g062340.2.1

6. Sedoheptulose 1,7-bisphosphate 1-phosphohydrolase, EC 3.1.3.11, 3.1.3.37
   H2O + Sedoheptulose 1,7-bisphosphate <-> Phosphate + Sedoheptulose7-phosphate  (cytosol_0)
   Genes: Solyc05g052600.2.1

7. Sedoheptulose 1,7-bisphosphate 1-phosphohydrolase, EC 3.1.3.11, 3.1.3.37
   H2O + Sedoheptulose 1,7-bisphosphate <-> Phosphate + Sedoheptulose7-phosphate  (stroma_0)
   Genes: Solyc05g052600.2.1